# Peptidoglycan biosynthesis - Rhodococcus qingshengii
KEGG pathway rqi00550
Organism: Rhodococcus qingshengii (Prokaryotes > Bacteria > Actinomycetota > Rhodococcus)
Projected from a reference pathway through KEGG orthologs, so not all of it need apply to this organism.
Class: Metabolism > Glycan biosynthesis and metabolism

Peptidoglycan is a macromolecule made of long aminosugar strands cross-linked by short peptides. It forms the cell wall in bacteria surrounding the cytoplasmic membrane. The glycan strands are typically comprised of repeating N-acetylglucosamine (GlcNAc) and N-acetylmuramic acid (MurNAc) disaccharides. Each MurNAc is linked to a peptide of three to five amino acid residues. Disaccharide subunits are first assembled on the cytoplasmic side of the bacterial membrane on a polyisoprenoid anchor (lipid I and II). Polymerization of disaccharide subunits by transglycosylases and cross-linking of glycan strands by transpeptidases occur on the other side of the membrane. Bacterial cell wall biosynthesis inhibitors form a major class of antibiotics.

Reactions:
  UDP-N-acetyl-alpha-D-glucosamine => UDP-N-acetyl-3-(1-carboxyvinyl)-D-glucosamine. Phosphoenolpyruvate + UDP-N-acetyl-alpha-D-glucosamine <=> UDP-N-acetyl-3-(1-carboxyvinyl)-D-glucosamine + Orthophosphate (R00660, EC 2.5.1.7). Catalysed by UDP-N-acetylglucosamine 1-carboxyvinyltransferase: murA (C1M55_19360).
  UDP-N-acetyl-3-(1-carboxyvinyl)-D-glucosamine => UDP-N-acetylmuramate. UDP-N-acetylmuramate + NAD+ <=> UDP-N-acetyl-3-(1-carboxyvinyl)-D-glucosamine + NADH + H+ (R03191, EC 1.3.1.98). Catalysed by UDP-N-acetylmuramate dehydrogenase: C1M55_08115.
  UDP-N-acetylmuramate => UDP-N-acetylmuramoyl-L-alanine. ATP + UDP-N-acetylmuramate + L-Alanine <=> ADP + Orthophosphate + UDP-N-acetylmuramoyl-L-alanine (R03193, EC 6.3.2.8). Catalysed by UDP-N-acetylmuramate--alanine ligase: C1M55_17490.
  UDP-N-acetylmuramoyl-L-alanine => UDP-N-acetylmuramoyl-L-alanyl-D-glutamate. ATP + UDP-N-acetylmuramoyl-L-alanine + D-Glutamate <=> ADP + Orthophosphate + UDP-N-acetylmuramoyl-L-alanyl-D-glutamate (R02783, EC 6.3.2.9). Catalysed by UDP-N-acetylmuramoylalanine--D-glutamate ligase: C1M55_17505.
  UDP-N-acetylmuramoyl-L-alanyl-gamma-D-glutamyl-L-lysine + D-Alanyl-D-alanine => UDPMurNAc(oyl-L-Ala-D-gamma-Glu-L-Lys-D-Ala-D-Ala). ATP + UDP-N-acetylmuramoyl-L-alanyl-gamma-D-glutamyl-L-lysine + D-Alanyl-D-alanine <=> ADP + Orthophosphate + UDPMurNAc(oyl-L-Ala-D-gamma-Glu-L-Lys-D-Ala-D-Ala) (R04573, EC 6.3.2.10). Catalysed by UDP-N-acetylmuramoyl-tripeptide--D-alanyl-D-alanine ligase: C1M55_17515.
  UDPMurNAc(oyl-L-Ala-D-gamma-Glu-L-Lys-D-Ala-D-Ala) + di-trans,poly-cis-Undecaprenyl phosphate => MurAc(oyl-L-Ala-D-gamma-Glu-L-Lys-D-Ala-D-Ala)-diphospho-undecaprenol. UDPMurNAc(oyl-L-Ala-D-gamma-Glu-L-Lys-D-Ala-D-Ala) + di-trans,poly-cis-Undecaprenyl phosphate <=> UMP + MurAc(oyl-L-Ala-D-gamma-Glu-L-Lys-D-Ala-D-Ala)-diphospho-undecaprenol (R05629, EC 2.7.8.13). Catalysed by phospho-N-acetylmuramoyl-pentapeptide-transferase: C1M55_17510, C1M55_19600.
  MurAc(oyl-L-Ala-D-gamma-Glu-L-Lys-D-Ala-D-Ala)-diphospho-undecaprenol => Undecaprenyl-diphospho-N-acetylmuramoyl-(N-acetylglucosamine)-L-alanyl-gamma-D-glutamyl-L-lysyl-D-alanyl-D-alanine. MurAc(oyl-L-Ala-D-gamma-Glu-L-Lys-D-Ala-D-Ala)-diphospho-undecaprenol + UDP-N-acetyl-alpha-D-glucosamine <=> Undecaprenyl-diphospho-N-acetylmuramoyl-(N-acetylglucosamine)-L-alanyl-gamma-D-glutamyl-L-lysyl-D-alanyl-D-alanine + UDP (R05662, EC 2.4.1.227). Catalysed by UDP-N-acetylglucosamine--N-acetylmuramyl-(pentapeptide) pyrophosphoryl-undecaprenol N-acetylglucosamine transferase: murG (C1M55_17495).
  Undecaprenyl-diphospho-N-acetylmuramoyl-(N-acetylglucosamine)-L-alanyl-gamma-D-glutamyl-L-lysyl-D-alanyl-D-alanine => Undecaprenyl-diphospho-N-acetylmuramoyl-(N-acetylglucosamine)-L-alanyl-D-isoglutaminyl-L-lysyl-D-alanyl-D-alanine. ATP + Undecaprenyl-diphospho-N-acetylmuramoyl-(N-acetylglucosamine)-L-alanyl-gamma-D-glutamyl-L-lysyl-D-alanyl-D-alanine + Ammonia <=> ADP + Orthophosphate + Undecaprenyl-diphospho-N-acetylmuramoyl-(N-acetylglucosamine)-L-alanyl-D-isoglutaminyl-L-lysyl-D-alanyl-D-alanine (R05030, EC 6.3.5.13). Catalysed by lipid II isoglutaminyl synthase (glutamine-hydrolysing): C1M55_02285; lipid II isoglutaminyl synthase (glutamine-hydrolysing): C1M55_02290.
  UDP-N-acetylmuramoyl-L-alanyl-D-glutamate => UDP-N-acetylmuramoyl-L-alanyl-gamma-D-glutamyl-meso-2,6-diaminopimelate. ATP + UDP-N-acetylmuramoyl-L-alanyl-D-glutamate + meso-2,6-Diaminoheptanedioate <=> ADP + Orthophosphate + UDP-N-acetylmuramoyl-L-alanyl-gamma-D-glutamyl-meso-2,6-diaminopimelate (R02788, EC 6.3.2.13). Catalysed by UDP-N-acetylmuramoyl-L-alanyl-D-glutamate--2,6-diaminopimelate ligase: C1M55_17520.
  UDP-N-acetylmuramoyl-L-alanyl-gamma-D-glutamyl-meso-2,6-diaminopimelate + D-Alanyl-D-alanine => UDP-N-acetylmuramoyl-L-alanyl-D-glutamyl-6-carboxy-L-lysyl-D-alanyl-D-alanine. ATP + UDP-N-acetylmuramoyl-L-alanyl-gamma-D-glutamyl-meso-2,6-diaminopimelate + D-Alanyl-D-alanine <=> ADP + Orthophosphate + UDP-N-acetylmuramoyl-L-alanyl-D-glutamyl-6-carboxy-L-lysyl-D-alanyl-D-alanine (R04617, EC 6.3.2.10). Catalysed by UDP-N-acetylmuramoyl-tripeptide--D-alanyl-D-alanine ligase: C1M55_17515.
  UDP-N-acetylmuramoyl-L-alanyl-D-glutamyl-6-carboxy-L-lysyl-D-alanyl-D-alanine + di-trans,poly-cis-Undecaprenyl phosphate => Undecaprenyl-diphospho-N-acetylmuramoyl-L-alanyl-D-glutamyl-meso-2,6-diaminopimeloyl-D-alanyl-D-alanine. UDP-N-acetylmuramoyl-L-alanyl-D-glutamyl-6-carboxy-L-lysyl-D-alanyl-D-alanine + di-trans,poly-cis-Undecaprenyl phosphate <=> UMP + Undecaprenyl-diphospho-N-acetylmuramoyl-L-alanyl-D-glutamyl-meso-2,6-diaminopimeloyl-D-alanyl-D-alanine (R05630, EC 2.7.8.13). Catalysed by phospho-N-acetylmuramoyl-pentapeptide-transferase: C1M55_17510, C1M55_19600.
  Undecaprenyl-diphospho-N-acetylmuramoyl-L-alanyl-D-glutamyl-meso-2,6-diaminopimeloyl-D-alanyl-D-alanine => Undecaprenyl-diphospho-N-acetylmuramoyl-(N-acetylglucosamine)-L-alanyl-D-glutamyl-meso-2,6-diaminopimeloyl-D-alanyl-D-alanine. Undecaprenyl-diphospho-N-acetylmuramoyl-L-alanyl-D-glutamyl-meso-2,6-diaminopimeloyl-D-alanyl-D-alanine + UDP-N-acetyl-alpha-D-glucosamine <=> Undecaprenyl-diphospho-N-acetylmuramoyl-(N-acetylglucosamine)-L-alanyl-D-glutamyl-meso-2,6-diaminopimeloyl-D-alanyl-D-alanine + UDP (R05032, EC 2.4.1.227). Catalysed by UDP-N-acetylglucosamine--N-acetylmuramyl-(pentapeptide) pyrophosphoryl-undecaprenol N-acetylglucosamine transferase: murG.
  UDP-N-acetyl-3-(1-carboxyvinyl)-D-glucosamine => UDP-N-acetylmuramate. UDP-N-acetylmuramate + NADP+ <=> UDP-N-acetyl-3-(1-carboxyvinyl)-D-glucosamine + NADPH + H+ (R03192, EC 1.3.1.98). Catalysed by UDP-N-acetylmuramate dehydrogenase: C1M55_08115.
  D-Alanine <=> D-Alanyl-D-alanine. ATP + 2 D-Alanine <=> ADP + Orthophosphate + D-Alanyl-D-alanine (R01150, EC 6.3.2.4). Catalysed by D-alanine-D-alanine ligase: C1M55_12610.
  trans,trans-Farnesyl diphosphate => di-trans,poly-cis-Undecaprenyl diphosphate. trans,trans-Farnesyl diphosphate + 8 Isopentenyl diphosphate <=> di-trans,poly-cis-Undecaprenyl diphosphate + 8 Diphosphate (R06447, EC 2.5.1.31). Catalysed by undecaprenyl diphosphate synthase: C1M55_18305.
  di-trans,poly-cis-Undecaprenyl diphosphate => di-trans,poly-cis-Undecaprenyl phosphate. di-trans,poly-cis-Undecaprenyl diphosphate + H2O <=> di-trans,poly-cis-Undecaprenyl phosphate + Orthophosphate (R05627, EC 3.6.1.27). Catalysed by undecaprenyl-diphosphatase: C1M55_15965.

Other genes on the map:
  C1M55_17525: penicillin-binding protein 2 [K03587; EC 3.4.16.4]
  C1M55_00160: penicillin-binding protein 2 [K05364]
  C1M55_10160: penicillin-binding protein [K07258; EC 3.4.16.4]
  dacB (C1M55_03455): D-alanyl-D-alanine carboxypeptidase/D-alanyl-D-alanine-endopeptidase [K07259; EC 3.4.16.4, 3.4.21.-]
  C1M55_09805: peptidase M15 [K07260; EC 3.4.17.14]
